Glycine, serine and threonine metabolism - Gilvimarinus japonicus
KEGG pathway gjp00260
Organism: Gilvimarinus japonicus (Prokaryotes > Bacteria > other Gammaproteobacteria > Gilvimarinus)
Derived from the reference map by orthology, which does not show that the pathway is active here.
Only part of this genome's gene assignments is listed here.
Class: Metabolism > Amino acid metabolism

Serine is derived from 3-phospho-D-glycerate, an intermediate of glycolysis, and glycine is derived from serine. Threonine is an essential amino acid, which animals cannot synthesize. In bacteria and plants, threonine is derived from aspartate.

Ectoine biosynthesis, aspartate => ectoine (module M00033, complete in this genome)
1. L-Aspartate => 4-Phospho-L-aspartate. ATP + L-Aspartate <=> ADP + 4-Phospho-L-aspartate (R00480, EC 2.7.2.4). Catalysed by aspartate kinase: R50076_30520.
2. 4-Phospho-L-aspartate => L-Aspartate 4-semialdehyde. L-Aspartate 4-semialdehyde + Orthophosphate + NADP+ <=> 4-Phospho-L-aspartate + NADPH + H+ (R02291, EC 1.2.1.11). Catalysed by aspartate-semialdehyde dehydrogenase: asd_1 (R50076_14460).
3. L-Aspartate 4-semialdehyde => L-2,4-Diaminobutanoate. L-Glutamate + L-Aspartate 4-semialdehyde <=> 2-Oxoglutarate + L-2,4-Diaminobutanoate (R06977, EC 2.6.1.76). Catalysed by diaminobutyrate-2-oxoglutarate transaminase: ectB_1 (R50076_19750), R50076_30100, ectB_2 (R50076_30510).
4. L-2,4-Diaminobutanoate => N(gamma)-Acetyldiaminobutyrate. L-2,4-Diaminobutanoate + Acetyl-CoA <=> N(gamma)-Acetyldiaminobutyrate + CoA (R06978, EC 2.3.1.178). Catalysed by L-2,4-diaminobutyric acid acetyltransferase: ectA (R50076_19760).
5. N(gamma)-Acetyldiaminobutyrate => Ectoine. N(gamma)-Acetyldiaminobutyrate <=> H2O + Ectoine (R06979, EC 4.2.1.108). Catalysed by L-ectoine synthase: R50076_19740.

Glycine cleavage system (module M00621, complete in this genome)
1. Glycine + Lipoylprotein <=> [Protein]-S8-aminomethyldihydrolipoyllysine + CO2 (R03425, EC 1.4.4.2). Catalysed by glycine cleavage system P protein (glycine dehydrogenase): gcvP (R50076_13470).
2. [Protein]-S8-aminomethyldihydrolipoyllysine + Tetrahydrofolate <=> Dihydrolipoylprotein + 5,10-Methylenetetrahydrofolate + Ammonia (R04125, EC 2.1.2.10). Catalysed by glycine cleavage system T protein (aminomethyltransferase): gcvT (R50076_05170).
3. Dihydrolipoylprotein => Lipoylprotein. Dihydrolipoylprotein + NAD+ <=> Lipoylprotein + NADH + H+ (R03815, EC 1.8.1.4). Catalysed by dihydrolipoyl dehydrogenase: lpdA (R50076_20600).
4. From the substrate of step 2: Glycine + Tetrahydrofolate => Ammonia + 5,10-Methylenetetrahydrofolate. Glycine + Tetrahydrofolate + NAD+ <=> 5,10-Methylenetetrahydrofolate + Ammonia + CO2 + NADH + H+ (R01221, EC 1.4.1.27). Catalysed by glycine cleavage system P protein (glycine dehydrogenase): gcvP; dihydrolipoyl dehydrogenase: lpdA; glycine cleavage system T protein (aminomethyltransferase): gcvT; glycine cleavage system H protein: gcvH (R50076_05160).

Threonine biosynthesis, aspartate => homoserine => threonine (module M00018, partly present)
1. L-Aspartate => 4-Phospho-L-aspartate. Reaction R00480 (R50076_30520), as in step 1 of module M00033.
2. 4-Phospho-L-aspartate => L-Aspartate 4-semialdehyde. Reaction R02291 (asd_1), as in step 2 of module M00033.
3. L-Aspartate 4-semialdehyde <=> L-Homoserine. Reaction R01773 or R01775.
4. L-Homoserine => O-Phospho-L-homoserine. ATP + L-Homoserine <=> ADP + O-Phospho-L-homoserine (R01771, EC 2.7.1.39). Catalysed by phosphoserine / homoserine phosphotransferase: thrH (R50076_17990).
5. O-Phospho-L-homoserine => L-Threonine. O-Phospho-L-homoserine + H2O <=> L-Threonine + Orthophosphate (R01466, EC 4.2.3.1). Catalysed by threonine synthase: thrC (R50076_24170).

Serine biosynthesis, glycerate-3P => serine (module M00020, partly present)
1. 3-Phospho-D-glycerate <=> 3-Phosphonooxypyruvate. Reaction R01513.
2. 3-Phosphonooxypyruvate <=> O-Phospho-L-serine. O-Phospho-L-serine + 2-Oxoglutarate <=> 3-Phosphonooxypyruvate + L-Glutamate (R04173, EC 2.6.1.52). Catalysed by phosphoserine aminotransferase: R50076_12400.
3. O-Phospho-L-serine => L-Serine. O-Phospho-L-serine + H2O <=> L-Serine + Orthophosphate (R00582, EC 3.1.3.3). Catalysed by phosphoserine phosphatase: serB (R50076_04250); phosphoserine / homoserine phosphotransferase: thrH.

Further reactions
- L-Serine => Pyruvate. L-Serine <=> Pyruvate + Ammonia (R00220, EC 4.3.1.19). Catalysed by threonine dehydratase: ilvA (R50076_32870).
- L-Threonine => 2-Oxobutanoate. L-Threonine <=> 2-Oxobutanoate + Ammonia (R00996, EC 4.3.1.19). Catalysed by threonine dehydratase: ilvA.
- L-Serine => Phosphatidylserine. CDP-diacylglycerol + L-Serine <=> CMP + Phosphatidylserine (R01800, EC 2.7.8.8). Catalysed by CDP-diacylglycerol---serine O-phosphatidyltransferase: pssA_1 (R50076_05100), pssA_2 (R50076_06580).
- L-Serine => L-Tryptophan. L-Serine + Indoleglycerol phosphate <=> L-Tryptophan + D-Glyceraldehyde 3-phosphate + H2O (R02722, EC 4.2.1.20). Catalysed by tryptophan synthase alpha chain: trpA (R50076_14510).
- 2-Phospho-D-glycerate <=> 3-Phospho-D-glycerate (R01518, EC 5.4.2.12). Catalysed by 2,3-bisphosphoglycerate-independent phosphoglycerate mutase: gpmI (R50076_33110).

Modules complete in this genome
- Ectoine biosynthesis, aspartate => ectoine (M00033)
- Glycine cleavage system (M00621)
